Methionine biosynthesis in Hoylesella buccalis FDAARGOS 1588

Genome GCF_020735565.1 (Bacteroidota); 4 of 10 orthologous groups present.

- ThrA, Homoserine dehydrogenase (COG0460; EC 1.1.1.3): LK429_RS12280 (WP_227960955.1, 811 aa)
- MetA, Homoserine O-succinyltransferase (COG1897; EC 2.3.1.46): LK429_RS08110 (WP_227962414.1, 295 aa)
- MET17, O-acetylhomoserine sulfhydrylase (COG2873; EC 2.5.1.49): LK429_RS07945 (WP_227206581.1, 425 aa)
- MetK, S-adenosylmethionine synthetase (COG0192; EC 2.5.1.6): LK429_RS03970 (WP_227206396.1, 419 aa)
Not found in this genome: MetC (COG0626), MET2 (COG2021), MetE (COG0620), MetH1 (COG0646), MetH2 (COG1410), MetK2 (COG1812)
